EMBL GEMs Lactobacillus amylophilus DSM 20533 JCM 1125, a genome-scale metabolic model of Lactobacillus amylophilus DSM 20533 JCM 1125: subsystems with one or two reactions
The model file names no subsystems; reactions are grouped by the subsystem or pathway that their identifiers have in BiGG, VMH, KEGG or MetaCyc, so a group may be only a fragment of its pathway.

Ubiquinone and other terpenoid-quinone biosynthesis
1. 2 succinyl 6 hydroxy 2 4 cyclohexadiene 1 carboxylate synthase (2S6HCCi), EC 2.2.1.9, 2.5.1.64, 4.1.1.71
   2-Oxoglutarate + H+ + Isochorismate → 2-Succinyl-6-hydroxy-2,4-cyclohexadiene-1-carboxylate + CO2 + Pyruvate  (cytosol)

PHAs Metabolism
1. 3 Hydroxyacyl ACPCoA Transacylase (3HAACOAT100)
   (R)-3-Hydroxydecanoyl-[acyl-carrier protein] + CoA ⇌ Acyl carrier protein + (R)-Hydroxydecanoyl-CoA  (cytosol)
2. 3R  3 Hydroxyacyl CoANADP oxidoreductase (RHACOAR100), EC 1.1.1.36
   3-Oxodecanoyl-CoA + H+ + NADPH ⇌ NADP+ + (R)-Hydroxydecanoyl-CoA  (cytosol)

Benzoate degradation
1. 3-oxoadipyl-CoA thiolase (3OXCOAT), EC 2.3.1.174
   CoA + 3-Oxoadipyl-CoA → Acetyl-CoA + Succinyl-CoA  (cytosol)
   Genes: WP_056945937.1

Urea cycle and metabolism of amino groups
1. 4-Aminobutyraldehyde:NAD+ oxidoreductase (4ABUTD), EC 1.2.1.3
   4-Aminobutanal + H2O + NADP+ → 4-Aminobutanoate + 2 H+ + NADPH  (cytosol)

Lipids
1. Acetyl CoA C acyltransferase  decanoyl CoA (ACACT5r_1), EC 2.3.1.16
   Acetyl-CoA + Decanoyl CoA ⇌ 3-Oxododecanoyl-CoA + CoA  (cytosol)
2. Acyl CoA dehydrogenase  decanoyl CoA (ACOAD4_1), EC 1.1.1, 1.3.99.3
   NAD+ + Decanoyl CoA ⇌ Trans-Dec-2-enoyl-CoA + H+ + NADH  (cytosol)

Vitamins & Cofactor Biosynthesis
1. [acyl-carrier-protein] phosphodiesterase (ACPpds), EC 3.1.4.14
   Acyl carrier protein + H2O → Apoprotein + H+ + Pantetheine 4'-phosphate  (cytosol)
   Genes: WP_082611587.1

Pyruvate Met
1. Acylphosphatase (2) (ACYP_2), EC 3.6.1.7
   Acetyl phosphate + H2O → Acetate + H+ + Phosphate  (cytosol)
   Genes: WP_054744828.1

Nucleotides
1. Adenylate kinase (d form) (ADKd)
   DAMP + DATP ⇌ 2 DADP  (cytosol)
   Genes: WP_056946607.1

Murein Recycling
1. Murein lytic transglycosylase (murein4p4p) (periplasm) (MLTGY1pp)
   Two linked disacharide tetrapeptide murein units (uncrosslinked, middle of chain) → 2 N-Acetyl-D-glucosamine(anhydrous)N-Acetylmuramyl-tetrapeptide  (periplasm)
2. N-Acetyl-D-glucosamine(anhydrous)N-Acetylmuramyl-tetrapeptide amidase (periplasm) (AGM4PApp)
   N-Acetyl-D-glucosamine(anhydrous)N-Acetylmuramyl-tetrapeptide + H2O → L-alanine-D-glutamate-meso-2,6-diaminoheptanedioate-D-alanine + N-Acetyl-D-glucosamine(anhydrous)N-Acetylmuramic acid  (periplasm)

IMP Biosynthesis
1. Phosphoribosylaminoimidazole carboxylase (AIRCr), EC 4.1.1.21
   5-amino-1-(5-phospho-D-ribosyl)imidazole + CO2 ⇌ 5-amino-1-(5-phospho-D-ribosyl)imidazole-4-carboxylate + H+  (cytosol)

Amino Acid Metabolism
1. L-alanine dehydrogenase (ALAD_L), EC 1.4.1.1
   L-Alanine + H2O + NAD+ → H+ + NADH + Ammonium + Pyruvate  (cytosol)
   Genes: WP_056945801.1
2. Pyridoxal-5-phosphate synthase (PLPS)
   Glyceraldehyde 3-phosphate + L-Glutamine + Alpha-D-Ribose 5-phosphate → L-Glutamate + H+ + 3 H2O + Phosphate + Pyridoxal 5'-phosphate  (cytosol)

Glycerolipid metabolism
1. Alcohol dehydrogenase  glycerol  NADP (ALCD19y), EC 1.1.1.72
   D-Glyceraldehyde + H+ + NADPH → Glycerol + NADP+  (cytosol)
   Genes: WP_054746316.1

Redox Metabolism
1. Aldehyde dehydrogenase  formaldehyde  NAD (ALDD1), EC 1.2.1.46
   Formaldehyde + H2O + NAD+ → Formate + 2 H+ + NADH  (cytosol)
   Genes: WP_056946215.1

Methylglyoxal Metabolism
1. Methylglyoxal synthase (MGSA), EC 4.2.3.3
   Dihydroxyacetone phosphate → Methylglyoxal + Phosphate  (cytosol)
   Genes: none (spontaneous)
2. Aldose reductase (methylglyoxal) (ALR2), EC 1.1.1.-
   H+ + Methylglyoxal + NADPH → Acetol + NADP+  (cytosol)
   Genes: WP_054746316.1

Urea cycle/amino group metabolism
1. Arginase (ARGN), EC 3.5.3.1
   L-Arginine + H2O → Ornithine + Urea  (cytosol)

Aromatic Compound degradation
1. Benzoylsuccinyl-CoA thiolase (BSCT)
   CoA + 4 H+ + O-Succinylbenzoyl-CoA ⇌ Succinyl-CoA + Benzoyl-CoA  (cytosol)
2. Succinyl:benzoate CoA transferase (SUCBZT1)
   4 H+ + Succinyl-CoA + Benzoate ⇌ Succinate + Benzoyl-CoA  (cytosol)

Nitrogen metabolism
1. Carbamate kinase (CBMKr), EC 2.7.2.2
   ATP + CO2 + Ammonium ⇌ ADP + Carbamoyl phosphate + 2 H+  (cytosol)

Lipid & Cell Wall Metabolism
1. CDP-Diacylglycerol pyrophostatase (Saureus) (CDAPPA_SA)
   H2O + 0.02 CDPdiacylglycerol (Saureus) → CMP + 2 H+ + 0.02 Phosphatidate (Saureus)  (cytosol)
2. CDP-Diacylglycerol synthetase (Saureus) (DASYN_SA)
   CTP + H+ + 0.02 Phosphatidate (Saureus) ⇌ Diphosphate + 0.02 CDPdiacylglycerol (Saureus)  (cytosol)
   Genes: WP_054744959.1

Secondary transporters
1. Chorismate transport inout via proton symport (CHORt2)
   H+ [extracellular space] + Chorismate [extracellular space] ⇌ Chorismate [cytosol] + H+ [cytosol]

Membrane bioenergetics
1. Menauinol oxidase  72 protons (CYTB_B3)
   4 H+ [cytosol] + 0.5 O2 [cytosol] + Menaquinol 7 [cytosol] → H2O [cytosol] + 4 H+ [extracellular space] + Menaquinone 7 [cytosol]

Purine metabolism
1. Deoxyadenosine kinase (DADNK), EC 2.7.1.76
   ATP + Deoxyadenosine → ADP + DAMP + H+  (cytosol)
   Genes: WP_054746240.1

Pyrimidine metabolism
1. DCMP deaminase (DCMPDA), EC 3.5.4.12
   DCMP + H+ + H2O ⇌ DUMP + Ammonium  (cytosol)
   Genes: WP_054746243.1
2. Pyrimidine-nucleoside phosphorylase (cytosine) (PYNP1), EC 2.4.2.2
   Cytosine + Alpha-D-Ribose 1-phosphate → Cytidine + Phosphate  (cytosol)
   Genes: WP_056945915.1

Tetrahydrobiopterin
1. 6,7-dihydropteridine reductase (DHPR), EC 1.5.1.34
   H+ + NADH + 6,7-Dihydrobiopterin → NAD+ + Tetrahydrobiopterin  (cytosol)
   Genes: WP_054746253.1

Polyprenyl Metabolism
1. Decaprenyl synthase (DPPS), EC 2.5.1.91
   Farnesyl diphosphate + 7 Isopentenyl diphosphate → 7 Diphosphate + All trans Decaprenyl diphosphate  (cytosol)
2. Undecaprenyl-diphosphate synthase (UDPDPS)
   Isopentenyl diphosphate + All trans Decaprenyl diphosphate → Diphosphate + Undecaprenyl diphosphate  (cytosol)
   Genes: WP_054744957.1

Fatty acid activation
1. Fatty acid  CoA ligase  hexadecenoate (FACOAL161)
   ATP + CoA + Hexadecenoate (n-C16:1) → AMP + Hexadecenoyl-CoA (n-C16:1CoA) + Diphosphate  (cytosol)

Fructose and mannose metabolism
1. D Fructose 1 phosphate D glyceraldehyde 3 phosphate lyase (FBA2), EC 4.1.2.13
   D-Fructose 1-phosphate ⇌ Dihydroxyacetone phosphate + D-Glyceraldehyde  (cytosol)
   Genes: WP_054746008.1
2. D sorbitol dehydrogenase  D fructose producing (SBTD_D2), EC 1.1.1.15
   NAD+ + D-Sorbitol → D-Fructose + H+ + NADH  (cytosol)
   Genes: WP_056946215.1

Glycine, serine and threonine metabolism
1. Glycine-cleavage complex (GCCa), EC 1.4.4.2
   Glycine + H+ + Lipoylprotein → CO2 + S Aminomethyldihydrolipoylprotein  (cytosol)

One carbon pool by folate
1. Glycine cleavage complex (GCCb), EC 2.1.2.10
   5,6,7,8-Tetrahydrofolate + S Aminomethyldihydrolipoylprotein → 5,10-Methylenetetrahydrofolate + Ammonium + Dihydrolipolprotein  (cytosol)

Glutamate metabolism
1. Glutamine synthetase (GLNS), EC 6.3.1.2
   ATP + L-Glutamate + Ammonium → ADP + L-Glutamine + H+ + Phosphate  (cytosol)
   Genes: WP_054744844.1
2. Glutamate synthase (NADPH) (GLUSy), EC 1.4.1.13
   2-Oxoglutarate + L-Glutamine + H+ + NADPH → 2 L-Glutamate + NADP+  (cytosol)

Glyoxylate Metabolism
1. Glycolate dehydrogenase (NAD) (GLYCLTDx), EC 1.1.1.79
   Glyoxylate + H+ + NADH → Glycolate + NAD+  (cytosol)

Glyoxylate and dicarboxylate metabolism
1. Glycolate oxidase (GLYCTO1), EC 1.1.3.15
   Glycolate + O2 → Glyoxylate + Hydrogen peroxide  (cytosol)
   Genes: WP_082611606.1

Central Metabolism
1. Isobutyryl-CoA mutase (IBTMr), EC 5.4.99.13
   Butanoyl-CoA ⇌ Isobutyryl-CoA  (cytosol)

Tyrosine, Tryptophan, and Phenylalanine Metabolism
1. Indole 3 pyruvate decarboxylase (INDPYRD), EC 4.1.1.74
   H+ + Indolepyruvate ⇌ CO2 + Indole 3 acetaldehyde  (cytosol)

Starch and sucrose metabolism
1. Alpha glucosidase (MALT), EC 3.2.1.20
   H2O + Maltose → 2 D-Glucose  (cytosol)
   Genes: WP_056945754.1 or WP_056945755.1
2. Maltose phosphorylase (MPL), EC 2.4.1.8
   Maltose + Phosphate → D-Glucose + Beta D Glucose 1 phosphate  (cytosol)
   Genes: WP_056945753.1

Anaplerotic Reactions
1. Malic enzyme (NAD) (ME1), EC 1.1.1.39
   L-Malate + NAD+ → CO2 + NADH + Pyruvate  (cytosol)
   Genes: WP_056945985.1
2. Inorganic diphosphatase (PPA), EC 3.6.1.1
   H2O + Diphosphate → H+ + 2 Phosphate  (cytosol)
   Genes: WP_056946124.1

Nicotinate and nicotinamide metabolism
1. NAPRTase (NAPRT), EC 2.4.2.11
   H+ + Nicotinate + 5-Phospho-alpha-D-ribose 1-diphosphate → Nicotinate D-ribonucleotide + Diphosphate  (cytosol)
   Genes: WP_056946942.1

Biomass and maintenance functions
1. Nucleoside-triphosphatase (ATP) (NTP1), EC 3.6.4.9
   ATP + H2O → ADP + H+ + Phosphate  (cytosol)
   Genes: WP_054744871.1 or WP_056946228.1 or WP_056946635.1 or WP_082611608.1
2. ATP maintenance requirement (ATPM), EC 3.6.1.15, 3.6.1.3, 3.6.1.5
   ATP + H2O → ADP + H+ + Phosphate  (cytosol)
   Genes: none (spontaneous)

Sulfur metabolism
1. PAPSSH, EC 3.6.2.2
   H2O + 3'-Phosphoadenylyl sulfate → 2 H+ + Adenosine 3',5'-bisphosphate + Sulfate  (cytosol)

Gluconeogenesis
1. Pyruvate dehydrogenase (lipoamide) (PDHa), EC 1.2.4.1
   H+ + Pyruvate + Lipoamide → CO2 + S-Acetyldihydrolipoamide  (cytosol)
   Genes: WP_082611538.1
2. Pyruvate dehydrogenase (dihydrolipoamide) reversible (PDHbr), EC 2.3.1.12
   CoA + S-Acetyldihydrolipoamide ⇌ Acetyl-CoA + Dihydrolipoamide  (cytosol)

TCA cycle
1. Pyruvate dehydrogenase (dihydrolipoamide dehydrogenase) reversible (PDHcr), EC 1.8.1.4
   NAD+ + Dihydrolipoamide → H+ + NADH + Lipoamide  (cytosol)
   Genes: WP_056946081.1 or WP_082611538.1

Homogentisate Pathway
1. L-Phenylalanine,tetrahydrobiopterin:oxygen oxidoreductase (4-hydroxylating) Phenylalanine, tyrosine and tryptophan biosynthesis EC:1.14.16.1 (PHETHPTOX)
   O2 + L-Phenylalanine + Tetrahydrobiopterin → H2O + L-Tyrosine + 6,7-Dihydrobiopterin  (cytosol)

Respiration
1. Polyphosphate kinase (PPK2r)
   ATP + Diphosphate → ADP + Inorganic triphosphate  (cytosol)

Histidine metabolism
1. Phosphoribosylpyrophosphate synthetase (PRPPS), EC 2.7.6.1
   ATP + Alpha-D-Ribose 5-phosphate ⇌ AMP + H+ + 5-Phospho-alpha-D-ribose 1-diphosphate  (cytosol)
   Genes: WP_056945883.1 or WP_056946685.1

Pyridoxine Metabolism
1. Pyridoxal oxidase (PYDXO), EC 1.4.3.5
   2 Hydrogen peroxide + Pyridoxamine → 2 H2O + Ammonium + 0.5 O2 + Pyridoxal  (cytosol)

Pentose and glucuronate interconversions
1. Ribitol transport in via proton symporter (Rbtt2)
   H+ [extracellular space] + Ribitol [extracellular space] → H+ [cytosol] + Ribitol [cytosol]
2. Ribitol dehydrogenase (RBTDG), EC 1.1.1.56
   NAD+ + Ribitol ⇌ H+ + NADH + D-Ribulose  (cytosol)
   Genes: WP_056945786.1

Glycogen and sucrose metabolism
1. Sucrose phosphate synthase (SPS), EC 2.4.1.14
   D-Fructose 6-phosphate + UDPglucose → H+ + Sucrose 6-phosphate + UDP  (cytosol)
   Genes: WP_056946017.1
2. Sucrose-phosphate phosphatase (SPP), EC 3.1.3.24
   H2O + Sucrose 6-phosphate → Phosphate + Sucrose  (cytosol)

Alanine, aspartate and glutamate metabolism
1. Serine-pyruvate aminotransferase (SPTc), EC 2.6.1.51
   Pyruvate + L-Serine ⇌ L-Alanine + Hydroxypyruvate  (cytosol)

Oxidoreduction of electron transfer metabolites
1. Succinyl-coA reductase (NADPH) (SSCOARy), EC 1.2.1.76
   H+ + NADPH + Succinyl-CoA ⇌ CoA + NADP+ + Succinic semialdehyde  (cytosol)

Lipopolysaccharide biosynthesis
1. DTDP-4-dehydrorhamnose reductase (TDPDRRr), EC 1.1.1.133
   DTDP-L-rhamnose + NADP+ ⇌ DTDP-4-dehydro-6-deoxy-L-mannose + H+ + NADPH  (cytosol)
   Genes: WP_054746416.1

Glycine, serine, alanine, and threonine metabolism
1. L-allo-Threonine Aldolase (THRA2i), EC 4.1.2.5
   L-Allo-threonine → Acetaldehyde + Glycine  (cytosol)
   Genes: WP_056946037.1
2. Threonine aldolase (THRAi), EC 4.1.2.5
   L-Threonine → Acetaldehyde + Glycine  (cytosol)
   Genes: WP_056946037.1

Thiamine metabolism
1. Thiaminase (TMN), EC 3.5.99.2
   H2O + Thiamin → 4-Amino-5-hydroxymethyl-2-methylpyrimidine + 4-Methyl-5-(2-hydroxyethyl)-thiazole + H+  (cytosol)

Tryptophan metabolism
1. Tryptophan transaminase (TRPTA), EC 2.6.1.27
   2-Oxoglutarate + L-Tryptophan ⇌ L-Glutamate + Indolepyruvate  (cytosol)
   Genes: WP_056946662.1

Aminosugar metabolism
1. UDP-N-acetyl-D-glucosamine 2-epimerase (Hydrolysis) (UAG2EMA), EC 5.1.3.7
   H2O + UDP-N-acetyl-D-glucosamine → N-Acetyl-D-mannosamine + H+ + UDP  (cytosol)
   Genes: WP_054745835.1